Glycerophospholipid metabolism in unclassified Blautia (metagenomic species pangenome msp_0309)
Subsystem of Gut microbiome atlas model msp_0309, a genome-scale metabolic model of unclassified Blautia (metagenomic species pangenome msp_0309). It holds 13 reactions.
The model file names no subsystems; reactions are grouped by the subsystem or pathway that their identifiers have in BiGG, VMH, KEGG or MetaCyc, so a group may be only a fragment of its pathway.

- H2O + Glycerophosphocholine -> Glycerol-3-phosphate + Choline in the cytosol. sn-Glycero-3-phosphocholine glycerophosphohydrolase (EC 3.1.4.2, 3.1.4.46), no gene assigned.
- FAD + Glycerol-3-phosphate <-> Glycerone-phosphate + FADH2 in the cytosol. sn-Glycerol-3-phosphate:(acceptor) 2-oxidoreductase (EC 1.1.99.5), no gene assigned.
- NADH + H+ + Glycerone-phosphate -> NAD + Glycerol-3-phosphate in the cytosol. sn-Glycerol-3-phosphate:NAD+ 2-oxidoreductase (EC 1.1.1.8, 1.1.1.94, 1.1.1.261), no gene assigned.
- Glycerol-3-phosphate + CDP-diacylglycerol -> CMP + Phosphatidylglycerophosphate in the cytosol. CDPdiacylglycerol:sn-glycerol-3-phosphate 3-phosphatidyltransferase (EC 2.7.8.5), no gene assigned.
- NADPH + H+ + Glycerone-phosphate -> NADP + Glycerol-3-phosphate in the cytosol. sn-Glycerol-3-phosphate:NADP+ 2-oxidoreductase (EC 1.1.1.261, 1.1.1.94), no gene assigned.
- H2O + Glycerophosphoethanolamine -> Glycerol-3-phosphate + Aminoethanol in the cytosol. sn-Glycero-3-phosphoethanolamine glycerophosphohydrolase (EC 3.1.4.2, 3.1.4.46), no gene assigned.
- Aminoethanol -> NH3 + Acetaldehyde in the cytosol. Ethanolamine ammonia-lyase (EC 4.3.1.7), no gene assigned.
- CTP + 1,2-diacyl-sn-glycerol 3-phosphate <-> PPi + CDP-diacylglycerol in the cytosol. CTP:phosphatidate cytidyltransferase (EC 2.7.7.41), no gene assigned.
- CDP-diacylglycerol + Phosphatidylglycerol -> CMP + Cardiolipin in the cytosol. rxn06081 (EC 2.7.8.-), no gene assigned.
- 2 Phosphatidylglycerol <-> Glycerol + Cardiolipin in the cytosol. cardiolipin synthase (EC 2.7.8.-), no gene assigned.
- S-Adenosyl-homocysteine + H+ + Lecithin -> S-Adenosyl-L-methionine + Phosphatidyl-N-dimethylethanolamine in the cytosol. S-Adenosyl-L-methionine:phosphatidyl-N-methylethanolamine (EC 2.1.1.71), no gene assigned.
- S-Adenosyl-L-methionine + Phosphatidylethanolamine -> S-Adenosyl-homocysteine + H+ + Phosphatidyl-N-methylethanolamine in the cytosol. S-Adenosyl-L-methionine:phosphatidylethanolamine N-methyltransferase (EC 2.1.1.17), no gene assigned.
- S-Adenosyl-L-methionine + Phosphatidyl-N-methylethanolamine <-> S-Adenosyl-homocysteine + Phosphatidyl-N-dimethylethanolamine in the cytosol. S-Adenosyl-L-methionine:phosphatidyl-N-methylethanolamine (EC 2.1.1.71), no gene assigned.